L-isoleucine biosynthesis in Streptomyces calidiresistens

Class: Amino-acid biosynthesis. Proteins placed by automatic annotation (unreviewed entries).

Sub-pathway: 2-oxobutanoate from pyruvate
Step 1 of 3: (R)-citramalate synthase (EC 2.3.3.21). Genes: FOE67_04970 (A0A7W3T0X0)
  pyruvate + acetyl-CoA + H2O = (3R)-citramalate + CoA + H(+) [RHEA:19045]

Sub-pathway: L-isoleucine from 2-oxobutanoate
Step 1 of 4: acetolactate synthase (EC 2.2.1.6). Genes: ilvN (FOE67_10090, A0A7W3T2P8), FOE67_24110 (A0A7W3T7R0)
  2 pyruvate + H(+) = (2S)-2-acetolactate + CO2 [RHEA:25249]
Step 2 of 4: ketol-acid reductoisomerase (NADP(+)) (EC 1.1.1.86); ketol-acid reductoisomerase [NAD(P)(+)] (EC 1.1.1.383). Genes: ilvC (FOE67_10095, A0A7W3T3D6)
  (2R)-2,3-dihydroxy-3-methylbutanoate + NADP(+) = (2S)-2-acetolactate + NADPH + H(+) [RHEA:22068]
  (2R,3R)-2,3-dihydroxy-3-methylpentanoate + NADP(+) = (S)-2-ethyl-2-hydroxy-3-oxobutanoate + NADPH + H(+) [RHEA:13493]
Step 3 of 4: dihydroxy-acid dehydratase (EC 4.2.1.9). Genes: ilvD (FOE67_21950, A0A7W3XYR0)
  (2R,3R)-2,3-dihydroxy-3-methylpentanoate = (S)-3-methyl-2-oxopentanoate + H2O [RHEA:27694]
  (2R)-2,3-dihydroxy-3-methylbutanoate = 3-methyl-2-oxobutanoate + H2O [RHEA:24809]
Step 4 of 4: branched-chain-amino-acid transaminase (EC 2.6.1.42). Genes: FOE67_04980 (A0A7W3T0Y1)
  L-leucine + 2-oxoglutarate = 4-methyl-2-oxopentanoate + L-glutamate [RHEA:18321]
  L-valine + 2-oxoglutarate = 3-methyl-2-oxobutanoate + L-glutamate [RHEA:24813]
  L-isoleucine + 2-oxoglutarate = (S)-3-methyl-2-oxopentanoate + L-glutamate [RHEA:24801]
